Organism: Actinomadura physcomitrii. Proteins placed by automatic annotation (unreviewed entries).

Other members. Genes: F8568_029070 (A0A6I4MNJ8)

Pathway: methylamine degradation (one-carbon metabolism) in Actinomadura physcomitrii.
